glutathione-mediated detoxification I in Chlorella ohadii
Subsystem of Chlorella Ohadii GEM (fayazsoleymani/c_ohadii_GEM), a genome-scale metabolic model of Chlorella ohadii. It holds 5 reactions and 7 genes.

1. ADP-ribose pyrophosphatase;ADP-ribose pyrophosphohydrolase;ADP-sugar pyrophosphatase, EC 3.6.1.53, 3.6.1.13
   ADP-D-ribose + H2O → AMP + CPD-15317 + 2 H+  (cytoplasm)
   Genes: KAI7840091.1 or KAI7844105.1

2. D-glycerate 3-kinase, EC 2.7.1.31
   ATP + (R)-glycerate → H+ + ADP + 3-phospho-D-glycerate  (chloroplast)
   Genes: KAI7844309.1

3. C-14 sterol reductase;4,4-dimethyl-5alpha-cholesta-8,24-dien-3beta-ol:NADP+ Delta14-oxidoreductase, EC 1.3.1.70
   4,4-dimethyl-5-alpha-cholesta-8,14,24-trien-3-beta-ol + H+ + NADPH → 14-demethyllanosterol + NADP+  (endoplasmicReticulum)
   Genes: KAI7845137.1

4. L-hydroxyarginine lyase
   (3S)-3-hydroxy-L-arginine → guanidinium + (S)-1-pyrroline-5-carboxylate + H2O + H+  (cytoplasm)

5. ATP:2'-deoxy-5-hydroxymethylcytidine-5'-diphosphate phosphotransferase_mitochondrion
   ATP + 2'-Deoxy-5-hydroxymethylcytidine-5'-diphosphate → ADP + 2'-deoxy-5-hydroxymethylcytidine-5'-triphosphate  (mitochondrion)
   Genes: (KAI7844367.1 and KAI7845218.1) or KAI7840054.1

Genes: KAI7840091.1, KAI7844105.1, KAI7844309.1, KAI7845137.1, KAI7844367.1, KAI7845218.1, KAI7840054.1